Dekkera_bruxellensis (Yeast-Species-GEMs, originalModels), a genome-scale metabolic model of Brettanomyces bruxellensis: subsystems with one or two reactions

1. acid phosphatase (secreted), EC 3.1.3.2
   FMN + H2O → phosphate + riboflavin  (extracellular)
   Genes: PHO5 [YBR093C] or PHO11 [YAR071W] or PHO3 [YBR092C] or PHO12 [YHR215W]
Subsystem: Cell cycle - yeast

1. urea carboxylase, EC 3.5.1.54, 6.3.4.6
   ATP + bicarbonate + urea → ADP + H+ + phosphate + urea-1-carboxylic acid  (cytoplasm)
   Genes: DUR1,2 [A0A3F2Y0A4_DEKBR]
2. allophanate hydrolase, EC 3.5.1.54, 6.3.4.6
   3 H+ + H2O + urea-1-carboxylic acid → 2 ammonium + 2 CO2  (cytoplasm)
   Genes: DUR1,2 [A0A3F2Y0A4_DEKBR]
Subsystem: Atrazine degradation

1. alpha 1,2-mannosyltransferase, EC 2.4.1.-
   beta-D-mannosyldiacetylchitobiosyldiphosphodolichol + GDP-alpha-D-mannose → alpha-D-mannosyl-beta-D-mannosyldiacetylchitobiosyldiphosphodolichol + GDP + H+  (Golgi)
   Genes: YUR1 [A0A3F2Y6S7_DEKBR] or KTR2 [YKR061W] or KTR5 [Dekkera_bruxellensis@Seq_231] or KTR1 [A0A3F2Y0Z4_DEKBR]
2. beta-1,4 mannosyltransferase, EC 2.4.1.142
   GDP-alpha-D-mannose + N,N'-diacetylchitobiosyldiphosphodolichol → beta-D-mannosyldiacetylchitobiosyldiphosphodolichol + GDP  (cytoplasm)
   Genes: ALG1 [A0A3F2Y5S0_DEKBR]
Subsystem: Various types of N-glycan biosynthesis

1. alpha 1,2-mannosyltransferase, EC 2.4.1.-
   beta-D-mannosyldiacetylchitobiosyldiphosphodolichol + GDP-alpha-D-mannose → alpha-D-mannosyl-beta-D-mannosyldiacetylchitobiosyldiphosphodolichol + GDP + H+  (Golgi)
   Genes: YUR1 [A0A3F2Y6S7_DEKBR] or KTR2 [YKR061W] or KTR5 [Dekkera_bruxellensis@Seq_231] or KTR1 [A0A3F2Y0Z4_DEKBR]
2. dolichyl-phosphate-mannose--protein mannosyltransferase, EC 2.4.1.109
   dolichyl D-mannosyl phosphate → dolichyl phosphate + H+ + mannan  (endoplasmic reticulum)
   Genes: (PMT2 [YAL023C] and PMT1 [A0A3F2XZD1_DEKBR]) or PMT5 [YDL093W] or PMT4 [A0A3F2XXL2_DEKBR] or PMT3 [YOR321W]
Subsystem: Other types of O-glycan biosynthesis

1. dolichyl-phosphate-mannose--protein mannosyltransferase, EC 2.4.1.109
   dolichyl D-mannosyl phosphate → dolichyl phosphate + H+ + mannan  (endoplasmic reticulum)
   Genes: (PMT2 [YAL023C] and PMT1 [A0A3F2XZD1_DEKBR]) or PMT5 [YDL093W] or PMT4 [A0A3F2XXL2_DEKBR] or PMT3 [YOR321W]
Subsystem: Mannose type O-glycan biosynthesis

1. glutamate 5-kinase, EC 2.7.2.11
   ATP + L-glutamate → ADP + L-gamma-glutamyl phosphate  (cytoplasm)
   Genes: PRO1 [A0A3F2XWW6_DEKBR]
2. glutamate-5-semialdehyde dehydrogenase, EC 1.2.1.41
   H+ + L-gamma-glutamyl phosphate + NADPH → L-glutamic 5-semialdehyde + NADP(+) + phosphate  (cytoplasm)
   Genes: PRO2 [A0A3F2Y027_DEKBR]
Subsystem: Carbapenem biosynthesis

1. hydrogen peroxide reductase (thioredoxin), EC 1.11.1.15
   hydrogen peroxide + TRX1 → 2 H2O + TRX1 disulphide  (peroxisome)
   Genes: (TRX2 [A0A3F2Y9W2_DEKBR] and AHP1 [A0A3F2XXR3_DEKBR]) or (TRX1 [YLR043C] and AHP1 [A0A3F2XXR3_DEKBR])
Subsystem: Sulfur relay system